# RNA processing > organelle machinery > pre-mRNA splicing > mitochondrial RNA splicing > group-II intron splicing > type-I splicing factor (nMAT1/2)

Organism: Glycine max
Source: MapMan bin assignment (PLAZA 5.0)

Genes assigned to this bin (4):
Glyma.13G218051, LOC100789815, LOC100790995, LOC100810812

Identifier: 16.11.4.2.1.2
Parent bin: RNA processing > organelle machinery > pre-mRNA splicing > mitochondrial RNA splicing > group-II intron splicing
